MapMan bin: Solute transport > primary active transport > V-type ATPase complex > membrane V0 subcomplex > subunit e
Species: Saccharum spontaneum
Database: MapMan bin assignment (PLAZA 5.0)
Identifier: 24.1.1.1.4
Parent bin: Solute transport > primary active transport > V-type ATPase complex > membrane V0 subcomplex

Genes assigned to this bin (2):
- Sspon.08G0016660-1A
- Sspon.08G0023940-1B
